L-phenylalanine degradation in Pseudomonas aeruginosa UCBPP-PA14

Class: Amino-acid degradation. Proteins placed by automatic annotation (unreviewed entries).

Sub-pathway: acetoacetate and fumarate from L-phenylalanine
Step 1 of 6: phenylalanine 4-monooxygenase (EC 1.14.16.1). Genes: phhA (PA14_52990, A0A0H2Z794)
  (6R)-L-erythro-5,6,7,8-tetrahydrobiopterin + L-phenylalanine + O2 = (4aS,6R)-4a-hydroxy-L-erythro-5,6,7,8-tetrahydrobiopterin + L-tyrosine [RHEA:20273]

Not placed at a step:
Other members. Genes: fahA (PA14_38530, A0A0H2ZA54)
